EMBL GEMs Shimia marina CECT 7688: Cell Envelope Biosynthesis
Organism: Shimia marina CECT 7688
125 reactions and 45 genes.
The model file names no subsystems; reactions are grouped by the subsystem or pathway that their identifiers have in BiGG, VMH, KEGG or MetaCyc, so a group may be only a fragment of its pathway.

reaction | equation | compartment | EC | gene rule | PMID
3OAR40: 3-oxoacyl-[acyl-carrier-protein] reductase (n-C4:0) | Acetoacetyl-ACP + H+ + NADPH <=> (3R)-3-Hydroxyacyl-[acyl-carrier protein] + NADP+ | cytosol | 1.1.1.100 | WP_058238229.1 or WP_058239588.1 or WP_058240594.1 or WP_058240598.1 or WP_058241400.1 | -
3HAD40: 3-hydroxyacyl-[acyl-carrier-protein] dehydratase (n-C4:0) | (3R)-3-Hydroxyacyl-[acyl-carrier protein] => But-2-enoyl-[acyl-carrier protein] + H2O | cytosol | 4.2.1.58 | WP_058240282.1 or WP_058241239.1 | -
EAR40x: Enoyl-[acyl-carrier-protein] reductase (NADH) (n-C4:0) | But-2-enoyl-[acyl-carrier protein] + H+ + NADH => Butyryl-ACP (n-C4:0ACP) + NAD+ | cytosol | 2.3.1.- | WP_058241243.1 or WP_058241508.1 | -
3OAS60: 3-oxoacyl-[acyl-carrier-protein] synthase (n-C6:0) | Butyryl-ACP (n-C4:0ACP) + H+ + Malonyl-[acyl-carrier protein] => 3-Oxohexanoyl-[acyl-carrier protein] + Acyl carrier protein + CO2 | cytosol | 2.3.1.86 | WP_058239170.1 or WP_058239531.1 or WP_058240601.1 or WP_058240913.1 or WP_058241241.1 | -
3OAR60: 3-oxoacyl-[acyl-carrier-protein] reductase (n-C6:0) | 3-Oxohexanoyl-[acyl-carrier protein] + H+ + NADPH <=> (R)-3-Hydroxyhexanoyl-[acyl-carrier protein] + NADP+ | cytosol | 2.3.1.86 | WP_058238229.1 or WP_058239588.1 or WP_058240594.1 or WP_058240598.1 or WP_058241400.1 | -
3HAD60: 3-hydroxyacyl-[acyl-carrier-protein] dehydratase (n-C6:0) | (R)-3-Hydroxyhexanoyl-[acyl-carrier protein] => H2O + Trans-Hex-2-enoyl-[acyl-carrier protein] | cytosol | 4.2.1.59 | WP_058240282.1 or WP_058241239.1 | -
EAR60x: Enoyl-[acyl-carrier-protein] reductase (NADH) (n-C6:0) | H+ + NADH + Trans-Hex-2-enoyl-[acyl-carrier protein] => Hexanoyl-ACP (n-C6:0ACP) + NAD+ | cytosol | 2.3.1.- | WP_058241243.1 or WP_058241508.1 | -
3OAS80: 3-oxoacyl-[acyl-carrier-protein] synthase (n-C8:0) | H+ + Hexanoyl-ACP (n-C6:0ACP) + Malonyl-[acyl-carrier protein] => 3-Oxooctanoyl-[acyl-carrier protein] + Acyl carrier protein + CO2 | cytosol | 2.3.1.86 | WP_058239170.1 or WP_058239531.1 or WP_058240601.1 or WP_058240913.1 or WP_058241241.1 | -
3OAR80: 3-oxoacyl-[acyl-carrier-protein] reductase (n-C8:0) | 3-Oxooctanoyl-[acyl-carrier protein] + H+ + NADPH <=> (R)-3-Hydroxyoctanoyl-[acyl-carrier protein] + NADP+ | cytosol | 2.3.1.86 | WP_058238229.1 or WP_058239588.1 or WP_058240594.1 or WP_058240598.1 or WP_058241400.1 | -
3HAD80: 3-hydroxyacyl-[acyl-carrier-protein] dehydratase (n-C8:0) | (R)-3-Hydroxyoctanoyl-[acyl-carrier protein] => H2O + Trans-Oct-2-enoyl-[acyl-carrier protein] | cytosol | 4.2.1.59 | WP_058240282.1 or WP_058241239.1 | -
EAR80x: Enoyl-[acyl-carrier-protein] reductase (NADH) (n-C8:0) | H+ + NADH + Trans-Oct-2-enoyl-[acyl-carrier protein] => NAD+ + Octanoyl-ACP (n-C8:0ACP) | cytosol | 2.3.1.- | WP_058241243.1 or WP_058241508.1 | -
3OAS100: 3-oxoacyl-[acyl-carrier-protein] synthase (n-C10:0) | H+ + Malonyl-[acyl-carrier protein] + Octanoyl-ACP (n-C8:0ACP) => 3-Oxodecanoyl-[acyl-carrier protein] + Acyl carrier protein + CO2 | cytosol | 2.3.1.86 | WP_058239170.1 or WP_058239531.1 or WP_058240601.1 or WP_058240913.1 or WP_058241241.1 | -
3OAR100: 3-oxoacyl-[acyl-carrier-protein] reductase (n-C10:0) | 3-Oxodecanoyl-[acyl-carrier protein] + H+ + NADPH <=> (R)-3-Hydroxydecanoyl-[acyl-carrier protein] + NADP+ | cytosol | 2.3.1.86 | WP_058238229.1 or WP_058239588.1 or WP_058240594.1 or WP_058240598.1 or WP_058241400.1 | -
3HAD100: 3-hydroxyacyl-[acyl-carrier-protein] dehydratase (n-C10:0) | (R)-3-Hydroxydecanoyl-[acyl-carrier protein] => H2O + Trans-Dec-2-enoyl-[acyl-carrier protein] | cytosol | 4.2.1.59 | WP_058240282.1 or WP_058241239.1 | -
EAR100x: Enoyl-[acyl-carrier-protein] reductase (NADH) (n-C10:0) | H+ + NADH + Trans-Dec-2-enoyl-[acyl-carrier protein] => Decanoyl-ACP (n-C10:0ACP) + NAD+ | cytosol | 2.3.1.- | WP_058241243.1 or WP_058241508.1 | -
3OAS120: 3-oxoacyl-[acyl-carrier-protein] synthase (n-C12:0) | Decanoyl-ACP (n-C10:0ACP) + H+ + Malonyl-[acyl-carrier protein] => 3-Oxododecanoyl-[acyl-carrier protein] + Acyl carrier protein + CO2 | cytosol | 2.3.1.86 | WP_058239170.1 or WP_058239531.1 or WP_058240601.1 or WP_058240913.1 or WP_058241241.1 | -
3OAR120: 3-oxoacyl-[acyl-carrier-protein] reductase (n-C12:0) | 3-Oxododecanoyl-[acyl-carrier protein] + H+ + NADPH <=> (R)-3-Hydroxydodecanoyl-[acyl-carrier protein] + NADP+ | cytosol | 2.3.1.86 | WP_058238229.1 or WP_058239588.1 or WP_058240594.1 or WP_058240598.1 or WP_058241400.1 | -
3HAD120: 3-hydroxyacyl-[acyl-carrier-protein] dehydratase (n-C12:0) | (R)-3-Hydroxydodecanoyl-[acyl-carrier protein] => H2O + Trans-Dodec-2-enoyl-[acyl-carrier protein] | cytosol | 4.2.1.59 | WP_058240282.1 or WP_058241239.1 | -
EAR120x: Enoyl-[acyl-carrier-protein] reductase (NADH) (n-C12:0) | H+ + NADH + Trans-Dodec-2-enoyl-[acyl-carrier protein] => Dodecanoyl-ACP (n-C12:0ACP) + NAD+ | cytosol | 2.3.1.- | WP_058241243.1 or WP_058241508.1 | -
3OAS140: 3-oxoacyl-[acyl-carrier-protein] synthase (n-C14:0) | Dodecanoyl-ACP (n-C12:0ACP) + H+ + Malonyl-[acyl-carrier protein] => 3-Oxotetradecanoyl-[acyl-carrier protein] + Acyl carrier protein + CO2 | cytosol | 2.3.1.86 | WP_058239170.1 or WP_058239531.1 or WP_058240601.1 or WP_058240913.1 or WP_058241241.1 | -
3OAR140: 3-oxoacyl-[acyl-carrier-protein] reductase (n-C14:0) | 3-Oxotetradecanoyl-[acyl-carrier protein] + H+ + NADPH <=> (R)-3-Hydroxytetradecanoyl-[acyl-carrier protein] + NADP+ | cytosol | 2.3.1.86 | WP_058238229.1 or WP_058239588.1 or WP_058240594.1 or WP_058240598.1 or WP_058241400.1 | -
3HAD140: 3-hydroxyacyl-[acyl-carrier-protein] dehydratase (n-C14:0) | (R)-3-Hydroxytetradecanoyl-[acyl-carrier protein] => H2O + Trans-Tetradec-2-enoyl-[acyl-carrier protein] | cytosol | 4.2.1.59 | WP_058240282.1 or WP_058241239.1 | -
EAR140x: Enoyl-[acyl-carrier-protein] reductase (NADH) (n-C14:0) | H+ + NADH + Trans-Tetradec-2-enoyl-[acyl-carrier protein] => Myristoyl-ACP (n-C14:0ACP) + NAD+ | cytosol | 2.3.1.- | WP_058241243.1 or WP_058241508.1 | -
3OAS160: 3-oxoacyl-[acyl-carrier-protein] synthase (n-C16:0) | H+ + Malonyl-[acyl-carrier protein] + Myristoyl-ACP (n-C14:0ACP) => 3-Oxohexadecanoyl-[acyl-carrier protein] + Acyl carrier protein + CO2 | cytosol | 2.3.1.86 | WP_058239170.1 or WP_058239531.1 or WP_058240601.1 or WP_058240913.1 or WP_058241241.1 | -
3OAR160: 3-oxoacyl-[acyl-carrier-protein] reductase (n-C16:0) | 3-Oxohexadecanoyl-[acyl-carrier protein] + H+ + NADPH <=> R-3-hydroxypalmitoyl-[acyl-carrier protein] + NADP+ | cytosol | 2.3.1.86 | WP_058238229.1 or WP_058239588.1 or WP_058240594.1 or WP_058240598.1 or WP_058241400.1 | -
3HAD160: 3-hydroxyacyl-[acyl-carrier-protein] dehydratase (n-C16:0) | R-3-hydroxypalmitoyl-[acyl-carrier protein] => H2O + Trans-Hexadec-2-enoyl-[acyl-carrier protein] | cytosol | 4.2.1.59 | WP_058240282.1 or WP_058241239.1 | -
EAR160x: Enoyl-[acyl-carrier-protein] reductase (NADH) (n-C16:0) | H+ + NADH + Trans-Hexadec-2-enoyl-[acyl-carrier protein] => NAD+ + Palmitoyl-ACP (n-C16:0ACP) | cytosol | 1.3.1.9 | WP_058241243.1 or WP_058241508.1 | -
3OAS180: 3-oxoacyl-[acyl-carrier-protein] synthase (n-C18:0) | H+ + Malonyl-[acyl-carrier protein] + Palmitoyl-ACP (n-C16:0ACP) => 3-Oxooctadecanoyl-[acyl-carrier protein] + Acyl carrier protein + CO2 | cytosol | 2.3.1.41 | WP_058239170.1 or WP_058239531.1 or WP_058240601.1 or WP_058240913.1 or WP_058241241.1 | -
3OAR180: 3-oxoacyl-[acyl-carrier-protein] reductase (n-C18:0) | 3-Oxooctadecanoyl-[acyl-carrier protein] + H+ + NADPH <=> (R)-3-Hydroxyoctadecanoyl-[acyl-carrier protein] + NADP+ | cytosol | 1.1.1.100 | WP_058238229.1 or WP_058239588.1 or WP_058240594.1 or WP_058240598.1 or WP_058241400.1 | -
3HAD180: 3-hydroxyacyl-[acyl-carrier-protein] dehydratase (n-C18:0) | (R)-3-Hydroxyoctadecanoyl-[acyl-carrier protein] => H2O + Trans-octadec-2-enoyl-[acyl-carrier protein] | cytosol | 4.2.1.61 | WP_058240282.1 or WP_058241239.1 | -
EAR180x: Enoyl-[acyl-carrier-protein] reductase (NADH) (n-C18:0) | H+ + NADH + Trans-octadec-2-enoyl-[acyl-carrier protein] => NAD+ + Octadecanoyl-ACP (n-C18:0ACP) | cytosol | 1.3.1.9 | WP_058241243.1 or WP_058241508.1 | -
EAR180y: Enoyl-[acyl-carrier-protein] reductase (NADPH) (n-C18:0) | H+ + NADPH + Trans-octadec-2-enoyl-[acyl-carrier protein] => NADP+ + Octadecanoyl-ACP (n-C18:0ACP) | cytosol | 1.3.1.10 | WP_058241508.1 | -
AACPS1: Acyl-[acyl-carrier-protein] synthetase (n-C14:0) | Acyl carrier protein + ATP + Tetradecanoate (n-C14:0) => AMP + Myristoyl-ACP (n-C14:0ACP) + Diphosphate | cytosol | 6.2.1.20 | WP_058241051.1 | -
AACPS2: Acyl-[acyl-carrier-protein] synthetase  (n-C14:1) | Acyl carrier protein + ATP + Tetradecenoate (n-C14:1) => AMP + Diphosphate + Cis-tetradec-7-enoyl-[acyl-carrier protein] (n-C14:1) | cytosol | 6.2.1.20 | WP_058241051.1 | -
3OAS161: 3-oxoacyl-[acyl-carrier-protein] synthase (n-C16:1) | H+ + Malonyl-[acyl-carrier protein] + Cis-tetradec-7-enoyl-[acyl-carrier protein] (n-C14:1) => 3-oxo-cis-palm-9-eoyl-[acyl-carrier protein] + Acyl carrier protein + CO2 | cytosol | 2.3.1.41 | WP_058239170.1 or WP_058239531.1 or WP_058240601.1 or WP_058240913.1 or WP_058241241.1 | -
3OAR161: 3-oxoacyl-[acyl-carrier-protein] reductase (n-C16:1) | 3-oxo-cis-palm-9-eoyl-[acyl-carrier protein] + H+ + NADPH => (R)-3-hydroxy-cis-palm-9-eoyl-[acyl-carrier protein] + NADP+ | cytosol | 1.1.1.100 | WP_058238229.1 or WP_058239588.1 or WP_058240594.1 or WP_058240598.1 or WP_058241400.1 | -
3HAD161: 3-hydroxyacyl-[acyl-carrier-protein] dehydratase (n-C16:1) | (R)-3-hydroxy-cis-palm-9-eoyl-[acyl-carrier protein] => H2O + Trans-3-cis-9-palmitoleoyl-[acyl-carrier protein] | cytosol | 4.2.1.61 | WP_058240282.1 or WP_058241239.1 | -
EAR161x: Enoyl-[acyl-carrier-protein] reductase (NADH) (n-C16:1) | H+ + NADH + Trans-3-cis-9-palmitoleoyl-[acyl-carrier protein] => Cis-hexadec-9-enoyl-[acyl-carrier protein] (n-C16:1) + NAD+ | cytosol | 1.3.1.9 | WP_058241243.1 or WP_058241508.1 | -
3OAS181: 3-oxoacyl-[acyl-carrier-protein] synthase (n-C18:1) | H+ + Cis-hexadec-9-enoyl-[acyl-carrier protein] (n-C16:1) + Malonyl-[acyl-carrier protein] => 3-oxo-cis-vacc-11-enoyl-[acyl-carrier protein] + Acyl carrier protein + CO2 | cytosol | 2.3.1.179 | WP_058239170.1 or WP_058239531.1 or WP_058240601.1 or WP_058240913.1 or WP_058241241.1 | -
3OAR181: 3-oxoacyl-[acyl-carrier-protein] reductase (n-C18:1) | 3-oxo-cis-vacc-11-enoyl-[acyl-carrier protein] + H+ + NADPH => (R)-3-hydroxy-cis-vacc-11-enoyl-[acyl-carrier protein] + NADP+ | cytosol | 1.1.1.100 | WP_058238229.1 or WP_058239588.1 or WP_058240594.1 or WP_058240598.1 or WP_058241400.1 | -
3HAD181: 3-hydroxyacyl-[acyl-carrier-protein] dehydratase (n-C18:1) | (R)-3-hydroxy-cis-vacc-11-enoyl-[acyl-carrier protein] => H2O + Trans-3-cis-11-vacceoyl-[acyl-carrier protein] | cytosol | 4.2.1.61 | WP_058240282.1 or WP_058241239.1 | -
EAR181x: Enoyl-[acyl-carrier-protein] reductase (NADH) (n-C18:1) | H+ + NADH + Trans-3-cis-11-vacceoyl-[acyl-carrier protein] => NAD+ + Cis-octadec-11-enoyl-[acyl-carrier protein] (n-C18:1) | cytosol | 1.3.1.9 | WP_058241243.1 or WP_058241508.1 | -
EAR181y: Enoyl-[acyl-carrier-protein] reductase (NADPH) (n-C18:1) | H+ + NADPH + Trans-3-cis-11-vacceoyl-[acyl-carrier protein] => NADP+ + Cis-octadec-11-enoyl-[acyl-carrier protein] (n-C18:1) | cytosol | 1.3.1.10 | WP_058241508.1 | -
AACPS3: Acyl-[acyl-carrier-protein] synthetase  (n-C16:0) | Acyl carrier protein + ATP + Hexadecanoate (n-C16:0) => AMP + Palmitoyl-ACP (n-C16:0ACP) + Diphosphate | cytosol | 6.2.1.20 | WP_058241051.1 | -
AACPS4: Acyl-[acyl-carrier-protein] synthetase  (n-C16:1) | Acyl carrier protein + ATP + Hexadecenoate (n-C16:1) => AMP + Cis-hexadec-9-enoyl-[acyl-carrier protein] (n-C16:1) + Diphosphate | cytosol | - | WP_058241051.1 | -
AACPS5: Acyl-[acyl-carrier-protein] synthetase  (n-C18:1) | Acyl carrier protein + ATP + Octadecenoate (n-C18:1) => AMP + Cis-octadec-11-enoyl-[acyl-carrier protein] (n-C18:1) + Diphosphate | cytosol | - | WP_058241051.1 | -
AACPS6: Acyl-[acyl-carrier-protein] synthetase  (n-C18:0) | Acyl carrier protein + ATP + Octadecanoate (n-C18:0) => AMP + Octadecanoyl-ACP (n-C18:0ACP) + Diphosphate | cytosol | 6.2.1.20 | WP_058241051.1 | -
AACPS7: Acyl-[acyl-carrier-protein] synthetase  (n-C12:0) | Acyl carrier protein + ATP + Dodecanoate (n-C12:0) => AMP + Dodecanoyl-ACP (n-C12:0ACP) + Diphosphate | cytosol | 6.2.1. | WP_058241051.1 | -
AACPS9: Acyl-[acyl-carrier-protein] synthetase  (n-C8:0) | Acyl carrier protein + ATP + Octanoate (n-C8:0) => AMP + Octanoyl-ACP (n-C8:0ACP) + Diphosphate | cytosol | 6.2.1. | WP_058241051.1 | -
EAR161y: Enoyl-[acyl-carrier-protein] reductase (NADPH) (n-C16:1) | H+ + NADPH + Trans-3-cis-9-palmitoleoyl-[acyl-carrier protein] => Cis-hexadec-9-enoyl-[acyl-carrier protein] (n-C16:1) + NADP+ | cytosol | 1.3.1.10 | WP_058241508.1 | -
EAR160y: Enoyl-[acyl-carrier-protein] reductase (NADPH) (n-C16:0) | H+ + NADPH + Trans-Hexadec-2-enoyl-[acyl-carrier protein] => NADP+ + Palmitoyl-ACP (n-C16:0ACP) | cytosol | 1.3.1.10 | WP_058241508.1 | -
EAR140y: Enoyl-[acyl-carrier-protein] reductase (NADPH) (n-C14:0) | H+ + NADPH + Trans-Tetradec-2-enoyl-[acyl-carrier protein] => Myristoyl-ACP (n-C14:0ACP) + NADP+ | cytosol | 2.3.1.86 | WP_058241508.1 | -
EAR120y: Enoyl-[acyl-carrier-protein] reductase (NADPH) (n-C12:0) | H+ + NADPH + Trans-Dodec-2-enoyl-[acyl-carrier protein] => Dodecanoyl-ACP (n-C12:0ACP) + NADP+ | cytosol | 2.3.1.86 | WP_058241508.1 | -
EAR100y: Enoyl-[acyl-carrier-protein] reductase (NADPH) (n-C10:0) | H+ + NADPH + Trans-Dec-2-enoyl-[acyl-carrier protein] => Decanoyl-ACP (n-C10:0ACP) + NADP+ | cytosol | 2.3.1.86 | WP_058241508.1 | -
T2DECAI: Trans-2-decenoyl-ACP isomerase | Trans-Dec-2-enoyl-[acyl-carrier protein] <=> Cis-dec-3-enoyl-[acyl-carrier protein] (n-C10:1) | cytosol | - | WP_058240282.1 or WP_058241239.1 | -
3OAS121: 3-oxoacyl-[acyl-carrier-protein] synthase (n-C12:1) | Cis-dec-3-enoyl-[acyl-carrier protein] (n-C10:1) + H+ + Malonyl-[acyl-carrier protein] => 3-oxo-cis-dodec-5-enoyl-[acyl-carrier protein] + Acyl carrier protein + CO2 | cytosol | 2.3.1.41 | WP_058239170.1 or WP_058239531.1 or WP_058240601.1 or WP_058240913.1 or WP_058241241.1 | -
3OAR121: 3-oxoacyl-[acyl-carrier-protein] reductase (n-C12:1) | 3-oxo-cis-dodec-5-enoyl-[acyl-carrier protein] + H+ + NADPH => (R)-3-hydroxy-cis-dodec-5-enoyl-[acyl-carrier protein] + NADP+ | cytosol | 1.1.1.100 | WP_058238229.1 or WP_058239588.1 or WP_058240594.1 or WP_058240598.1 or WP_058241400.1 | -
3HAD121: 3-hydroxyacyl-[acyl-carrier-protein] dehydratase (n-C12:1) | (R)-3-hydroxy-cis-dodec-5-enoyl-[acyl-carrier protein] => H2O + Trans-3-cis-5-dodecenoyl-[acyl-carrier protein] | cytosol | 4.2.1.61 | WP_058240282.1 or WP_058241239.1 | -
EAR121x: Enoyl-[acyl-carrier-protein] reductase (NADH) (n-C12:1) | H+ + NADH + Trans-3-cis-5-dodecenoyl-[acyl-carrier protein] => Cis-dodec-5-enoyl-[acyl-carrier protein] (n-C12:1) + NAD+ | cytosol | 1.3.1.9 | WP_058241243.1 or WP_058241508.1 | -
3OAS141: 3-oxoacyl-[acyl-carrier-protein] synthase (n-C14:1) | Cis-dodec-5-enoyl-[acyl-carrier protein] (n-C12:1) + H+ + Malonyl-[acyl-carrier protein] => 3-oxo-cis-myristol-7-eoyl-[acyl-carrier protein] + Acyl carrier protein + CO2 | cytosol | 2.3.1.41 | WP_058239170.1 or WP_058239531.1 or WP_058240601.1 or WP_058240913.1 or WP_058241241.1 | -
3OAR141: 3-oxoacyl-[acyl-carrier-protein] reductase (n-C14:1) | 3-oxo-cis-myristol-7-eoyl-[acyl-carrier protein] + H+ + NADPH => (R)-3-hydroxy-cis-myristol-7-eoyl-[acyl-carrier protein] + NADP+ | cytosol | 1.1.1.100 | WP_058238229.1 or WP_058239588.1 or WP_058240594.1 or WP_058240598.1 or WP_058241400.1 | -
3HAD141: 3-hydroxyacyl-[acyl-carrier-protein] dehydratase (n-C14:1) | (R)-3-hydroxy-cis-myristol-7-eoyl-[acyl-carrier protein] => H2O + Trans-3-cis-7-myristoleoyl-[acyl-carrier protein] | cytosol | 4.2.1.61 | WP_058240282.1 or WP_058241239.1 | -
EAR141x: Enoyl-[acyl-carrier-protein] reductase (NADH) (n-C14:1) | H+ + NADH + Trans-3-cis-7-myristoleoyl-[acyl-carrier protein] => NAD+ + Cis-tetradec-7-enoyl-[acyl-carrier protein] (n-C14:1) | cytosol | 1.3.1.9 | WP_058241243.1 or WP_058241508.1 | -
EAR141y: Enoyl-[acyl-carrier-protein] reductase (NADPH) (n-C14:1) | H+ + NADPH + Trans-3-cis-7-myristoleoyl-[acyl-carrier protein] => NADP+ + Cis-tetradec-7-enoyl-[acyl-carrier protein] (n-C14:1) | cytosol | 1.3.1.10 | WP_058241508.1 | -
EAR121y: Enoyl-[acyl-carrier-protein] reductase (NADPH) (n-C12:1) | H+ + NADPH + Trans-3-cis-5-dodecenoyl-[acyl-carrier protein] => Cis-dodec-5-enoyl-[acyl-carrier protein] (n-C12:1) + NADP+ | cytosol | 1.3.1.10 | WP_058241508.1 | -
EAR80y: Enoyl-[acyl-carrier-protein] reductase (NADPH) (n-C8:0) | H+ + NADPH + Trans-Oct-2-enoyl-[acyl-carrier protein] => NADP+ + Octanoyl-ACP (n-C8:0ACP) | cytosol | 2.3.1.86 | WP_058241508.1 | -
EAR60y: Enoyl-[acyl-carrier-protein] reductase (NADPH) (n-C6:0) | H+ + NADPH + Trans-Hex-2-enoyl-[acyl-carrier protein] => Hexanoyl-ACP (n-C6:0ACP) + NADP+ | cytosol | 2.3.1.86 | WP_058241508.1 | -
EAR40y: Enoyl-[acyl-carrier-protein] reductase (NADPH) (n-C4:0) | But-2-enoyl-[acyl-carrier protein] + H+ + NADPH => Butyryl-ACP (n-C4:0ACP) + NADP+ | cytosol | 2.3.1.86 | WP_058241508.1 | -
ALAALAr: D-alanine-D-alanine ligase (reversible) | 2 D-Alanine + ATP <=> ADP + D-Alanyl-D-alanine + H+ + Phosphate | cytosol | 6.3.2.4 | WP_083499027.1 | -
UGMDDS: UDP-N-acetylmuramoyl-L-alanyl-D-glutamyl-meso-2,6-diaminopimeloyl-D-alanyl-D-alanine synthetase | D-Alanyl-D-alanine + ATP + UDP-N-acetylmuramoyl-L-alanyl-D-gamma-glutamyl-meso-2,6-diaminopimelate => ADP + H+ + Phosphate + UDP-N-acetylmuramoyl-L-alanyl-D-glutamyl-meso-2,6-diaminopimeloyl-D-alanyl-D-alanine | cytosol | 6.3.2.10 | WP_058240082.1 | -
PAPPT3: Phospho-N-acetylmuramoyl-pentapeptide-transferase (meso-2,6-diaminopimelate) | Undecaprenyl phosphate + UDP-N-acetylmuramoyl-L-alanyl-D-glutamyl-meso-2,6-diaminopimeloyl-D-alanyl-D-alanine => Undecaprenyl-diphospho-N-acetylmuramoyl-L-alanyl-D-glutamyl-meso-2,6-diaminopimeloyl-D-alanyl-D-alanine + UMP | cytosol | 2.7.8.13 | WP_058240083.1 | -
UAGPT3: UDP-N-acetylglucosamine-N-acetylmuramyl-(pentapeptide)pyrophosphoryl-undecaprenol N-acetylglucosamine transferase | UDP-N-acetyl-D-glucosamine + Undecaprenyl-diphospho-N-acetylmuramoyl-L-alanyl-D-glutamyl-meso-2,6-diaminopimeloyl-D-alanyl-D-alanine => H+ + Undecaprenyl-diphospho-N-acetylmuramoyl-(N-acetylglucosamine)-L-ala-D-glu-meso-2,6-diaminopimeloyl-D-ala-D-ala + UDP | cytosol | 2.4.1.227 | WP_058240088.1 | -
ETHAAL: Ethanolamine ammonia-lyase | Ethanolamine => Acetaldehyde + Ammonium | cytosol | 4.3.1.7 | - | -
FACOAL100t2pp: Fatty-acid-CoA ligase (decanoate transport via vectoral Co-A coupling) | ATP [cytosol] + CoA [cytosol] + Decanoate (n-C10:0) [periplasm] + H+ [periplasm] => AMP [cytosol] + Decanoyl-CoA (n-C10:0CoA) [cytosol] + H+ [cytosol] + Diphosphate [cytosol] | several | - | WP_058239449.1 or WP_058239862.1 | -
FACOAL120t2pp: Fatty-acid-CoA ligase (dodecanoate transport via vectoral Co-A coupling) | ATP [cytosol] + CoA [cytosol] + Dodecanoate (n-C12:0) [periplasm] + H+ [periplasm] => AMP [cytosol] + Dodecanoyl-CoA (n-C12:0CoA) [cytosol] + H+ [cytosol] + Diphosphate [cytosol] | several | - | WP_058239449.1 or WP_058239862.1 | -
FACOAL140t2pp: Fatty-acid-CoA ligase (tetradecanoate transport via vectoral Co-A coupling) | ATP [cytosol] + CoA [cytosol] + H+ [periplasm] + Tetradecanoate (n-C14:0) [periplasm] => AMP [cytosol] + H+ [cytosol] + Diphosphate [cytosol] + Tetradecanoyl-CoA (n-C14:0CoA) [cytosol] | several | - | WP_058239449.1 or WP_058239862.1 | -
FACOAE140: Fatty-acid-CoA thioesterase (tetradecanoate) | H2O + Tetradecanoyl-CoA (n-C14:0CoA) => CoA + H+ + Tetradecanoate (n-C14:0) | cytosol | 3.1.2.2 | WP_058241526.1 | -
FACOAL141t2pp: Fatty-acid-CoA ligase (tetradecenoate transport via vectoral Co-A coupling) | ATP [cytosol] + CoA [cytosol] + H+ [periplasm] + Tetradecenoate (n-C14:1) [periplasm] => AMP [cytosol] + H+ [cytosol] + Diphosphate [cytosol] + Tetradecenoyl-CoA (n-C14:1CoA) [cytosol] | several | - | WP_058239449.1 or WP_058239862.1 | -
FACOAE141: Fatty-acid-CoA thioesterase (tetradecenoate) | H2O + Tetradecenoyl-CoA (n-C14:1CoA) => CoA + H+ + Tetradecenoate (n-C14:1) | cytosol | - | - | -
FACOAL160t2pp: Fatty-acid-CoA ligase (hexadecanoate transport via vectoral Co-A coupling) | ATP [cytosol] + CoA [cytosol] + H+ [periplasm] + Hexadecanoate (n-C16:0) [periplasm] => AMP [cytosol] + H+ [cytosol] + Palmitoyl-CoA (n-C16:0CoA) [cytosol] + Diphosphate [cytosol] | several | - | WP_058239449.1 or WP_058239862.1 | -
FACOAE160: Fatty-acid-CoA thioesterase (hexadecanoate) | H2O + Palmitoyl-CoA (n-C16:0CoA) => CoA + H+ + Hexadecanoate (n-C16:0) | cytosol | 3.1.2.22 | WP_058241526.1 | -
FACOAL161t2pp: Fatty-acid-CoA ligase (hexadecenoate transport via vectoral Co-A coupling) | ATP [cytosol] + CoA [cytosol] + H+ [periplasm] + Hexadecenoate (n-C16:1) [periplasm] => AMP [cytosol] + H+ [cytosol] + Hexadecenoyl-CoA (n-C16:1CoA) [cytosol] + Diphosphate [cytosol] | several | - | WP_058239449.1 or WP_058239862.1 | -
FACOAE161: Fatty-acid-CoA thioesterase (hexadecenoate) | H2O + Hexadecenoyl-CoA (n-C16:1CoA) => CoA + H+ + Hexadecenoate (n-C16:1) | cytosol | - | WP_058241526.1 | -
FACOAL180t2pp: Fatty-acid-CoA ligase (octadecanoate transport via vectoral Co-A coupling) | ATP [cytosol] + CoA [cytosol] + H+ [periplasm] + Octadecanoate (n-C18:0) [periplasm] => AMP [cytosol] + H+ [cytosol] + Diphosphate [cytosol] + Stearoyl-CoA (n-C18:0CoA) [cytosol] | several | - | WP_058239449.1 or WP_058239862.1 | -
FACOAL181t2pp: Fatty-acid-CoA ligase (octadecenoate transport via vectoral Co-A coupling) | ATP [cytosol] + CoA [cytosol] + H+ [periplasm] + Octadecenoate (n-C18:1) [periplasm] => AMP [cytosol] + H+ [cytosol] + Octadecenoyl-CoA (n-C18:1CoA) [cytosol] + Diphosphate [cytosol] | several | - | WP_058239449.1 or WP_058239862.1 | -
FACOAE181: Fatty-acid-CoA thioesterase (octadecenoate) | H2O + Octadecenoyl-CoA (n-C18:1CoA) => CoA + H+ + Octadecenoate (n-C18:1) | cytosol | - | - | -
FACOAL60t2pp: Fatty-acid-CoA ligase (hexanoate transport via vectoral Co-A coupling) | ATP [cytosol] + CoA [cytosol] + H+ [periplasm] + Hexanoate (n-C6:0) [periplasm] => AMP [cytosol] + H+ [cytosol] + Hexanoyl-CoA (n-C6:0CoA) [cytosol] + Diphosphate [cytosol] | several | - | WP_058239449.1 or WP_058239862.1 | -
FACOAE60: Fatty-acid-CoA thioesterase (hexanoate) | H2O + Hexanoyl-CoA (n-C6:0CoA) => CoA + H+ + Hexanoate (n-C6:0) | cytosol | - | - | -
FACOAL80t2pp: Fatty-acid-CoA ligase (octanoate transport via vectoral Co-A coupling) | ATP [cytosol] + CoA [cytosol] + H+ [periplasm] + Octanoate (n-C8:0) [periplasm] => AMP [cytosol] + H+ [cytosol] + Octanoyl-CoA (n-C8:0CoA) [cytosol] + Diphosphate [cytosol] | several | - | WP_058239449.1 or WP_058239862.1 | -
FACOAE80: Fatty-acid-CoA thioesterase (octanoate) | H2O + Octanoyl-CoA (n-C8:0CoA) => CoA + H+ + Octanoate (n-C8:0) | cytosol | - | - | -
G1PACT: Glucosamine-1-phosphate N-acetyltransferase | Acetyl-CoA + D-Glucosamine 1-phosphate => N-Acetyl-D-glucosamine 1-phosphate + CoA + H+ | cytosol | 2.3.1.157 | WP_058239980.1 | -
UAGDP: UDP-N-acetylglucosamine diphosphorylase | N-Acetyl-D-glucosamine 1-phosphate + H+ + UTP => Diphosphate + UDP-N-acetyl-D-glucosamine | cytosol | 2.7.7.23 | WP_058239980.1 | -
UAGCVT: UDP-N-acetylglucosamine 1-carboxyvinyltransferase | Phosphoenolpyruvate + UDP-N-acetyl-D-glucosamine => Phosphate + UDP-N-acetyl-3-O-(1-carboxyvinyl)-D-glucosamine | cytosol | 2.5.1.7 | WP_058238225.1 | -
UAPGR: UDP-N-acetylenolpyruvoylglucosamine reductase | H+ + NADPH + UDP-N-acetyl-3-O-(1-carboxyvinyl)-D-glucosamine => NADP+ + UDP-N-acetylmuramate | cytosol | 1.3.1.98 | WP_058240092.1 | -
UAMAS: UDP-N-acetylmuramoyl-L-alanine synthetase | L-Alanine + ATP + UDP-N-acetylmuramate => ADP + H+ + Phosphate + UDP-N-acetylmuramoyl-L-alanine | cytosol | 6.3.2.8 | WP_058240089.1 | -
UAMAGS: UDP-N-acetylmuramoyl-L-alanyl-D-glutamate synthetase | ATP + D-Glutamate + UDP-N-acetylmuramoyl-L-alanine => ADP + H+ + Phosphate + UDP-N-acetylmuramoyl-L-alanyl-D-glutamate | cytosol | 6.3.2.9 | WP_058240084.1 | -
UAAGDS: UDP-N-acetylmuramoyl-L-alanyl-D-glutamyl-meso-2,6-diaminopimelate synthetase | Meso-2,6-Diaminoheptanedioate + ATP + UDP-N-acetylmuramoyl-L-alanyl-D-glutamate => ADP + H+ + Phosphate + UDP-N-acetylmuramoyl-L-alanyl-D-gamma-glutamyl-meso-2,6-diaminopimelate | cytosol | 6.3.2.13 | WP_058240081.1 | -
G1PCTYT: Alpha-D-glucose cytidylyltransferase | CTP + D-Glucose 1-phosphate + H+ <=> Diphosphate + CDP-glucose | cytosol | 2.7.7.33 | - | -
CDPGLC46DH: CDP glucose 4 6 dehydratase | CDP-glucose => H2O + CDP-4-dehydro-6-deoxy-D-glucose | cytosol | 4.2.1.45 | - | -
CDP4D6DGLCRx: CDP 4 dehydro 6 deoxyglucose reductase | H+ + NADH + CDP-4-dehydro-6-deoxy-D-glucose => H2O + NAD+ + CDP-4-dehydro-3-6-dideoxy-D-glucose | cytosol | - | - | -
CDPABEQS: CDP abequose synthase | H+ + NADH + CDP-4-dehydro-3-6-dideoxy-D-glucose => NAD+ + CDP-abequose | cytosol | - | - | -
UDCPAT: Abequosyl transferase | CDP-abequose + Undecaprenyl diphosphate galactose-rhamnose-mannose => CDP + H+ + Undecaprenyl diphosphate galactose-rhamnose-mannose-abequose | cytosol | - | - | -
OACT: O-antigen Acetyl-Transferase | Acetyl-CoA + Undecaprenyl diphosphate galactose-rhamnose-mannose-abequose => CoA + Undecaprenyl diphosphate galactose-rhamnose-mannose-abequose-acetyl | cytosol | - | - | -
G1PTT: Glucose-1-phosphate thymidylyltransferase | DTTP + D-Glucose 1-phosphate + H+ => DTDPglucose + Diphosphate | cytosol | 2.7.7.24 | WP_058238796.1 | -
TDPGDH: DTDPglucose 4,6-dehydratase | DTDPglucose => DTDP-4-dehydro-6-deoxy-D-glucose + H2O | cytosol | 4.2.1.46 | WP_058238798.1 or WP_058238801.1 | -
TDPDRE: DTDP-4-dehydrorhamnose 3,5-epimerase | DTDP-4-dehydro-6-deoxy-D-glucose => DTDP-4-dehydro-6-deoxy-L-mannose | cytosol | 5.1.3.13 | WP_058238799.1 | -
TDPDRR: DTDP-4-dehydrorhamnose reductase | DTDP-4-dehydro-6-deoxy-L-mannose + H+ + NADPH => DTDP-L-rhamnose + NADP+ | cytosol | 1.1.1.133 | WP_058238797.1 | -
UDCPRT: Rhamnosyl transferase | DTDP-L-rhamnose + Undecaprenyl diphosphate galactose => DTDP + H+ + Undecaprenyl diphosphate galactose-rhamnose | cytosol | - | - | -
UDCPMT: Mannosyl transferase | GDP-D-mannose + Undecaprenyl diphosphate galactose-rhamnose => GDP + H+ + Undecaprenyl diphosphate galactose-rhamnose-mannose | cytosol | - | - | -
GALUi: UTP-glucose-1-phosphate uridylyltransferase (irreversible) | D-Glucose 1-phosphate + H+ + UTP => Diphosphate + UDPglucose | cytosol | 2.7.7.9 | WP_058238861.1 | -
UDPGD: UDPglucose 6-dehydrogenase | H2O + 2 NAD+ + UDPglucose => 3 H+ + 2 NADH + UDP-D-glucuronate | cytosol | 1.1.1.22 | WP_058238805.1 | -
GF6PTA: Glutamine-fructose-6-phosphate transaminase | D-Fructose 6-phosphate + L-Glutamine => D-Glucosamine 6-phosphate + L-Glutamate | cytosol | 2.6.1.16 | WP_058239979.1 | -
PGAMT: Phosphoglucosamine mutase | D-Glucosamine 1-phosphate <=> D-Glucosamine 6-phosphate | cytosol | 5.4.2.10 | WP_058239762.1 | -
GLUR: Glutamate racemase | D-Glutamate <=> L-Glutamate | cytosol | 5.1.1.3 | WP_058240673.1 | -
MDDCP1ex: Murein D,D-carboxypeptidase (murein5px4p) (periplasm) | H2O + Two disacharide linked murein units, pentapeptide crosslinked tetrapeptide (A2pm->D-ala) (middle of chain) => D-Alanine + Two disacharide linked murein units, tetrapeptide corsslinked tetrapeptide (A2pm->D-ala) (middle of chain) | extracellular space | 3.4.16.4 | WP_083499002.1 | -
MDDCP2ex: Murein D,D-carboxypeptidase (murein5px4px4p) (periplasm) | H2O + Three disacharide linked murein units (pentapeptide crosslinked tetrapeptide (A2pm->D-ala) tetrapeptide corsslinked tetrapeptide (A2pm->D-ala)) (middle of chain) => D-Alanine + Three disacharide linked murein units (tetrapeptide crosslinked tetrapeptide (A2pm->D-ala) & tetrapeptide corsslinked tetrapeptide (A2pm->D-ala)) (middle of chain) | extracellular space | 3.4.16.4 | WP_083499002.1 | -
MDDCP3ex: Murein D,D-carboxypeptidase (murein5p5p) (periplasm) | H2O + Two linked disacharide pentapeptide murein units (uncrosslinked, middle of chain) => D-Alanine + Two linked disacharide pentapeptide and tetrapeptide murein units (uncrosslinked, middle of chain) | extracellular space | 3.4.16.4 | WP_083499002.1 | -
MDDCP4ex: Murein D,D-carboxypeptidase (murein5p4p) (periplasm) | H2O + Two linked disacharide pentapeptide and tetrapeptide murein units (uncrosslinked, middle of chain) => D-Alanine + Two linked disacharide tetrapeptide murein units (uncrosslinked, middle of chain) | extracellular space | 3.4.16.4 | WP_083499002.1 | -
MDDCP5ex: Murein D,D-carboxypeptidase (murein5p3p) (periplasm) | H2O + Two linked disacharide pentapeptide and tripeptide murein units (uncrosslinked, middle of chain) => D-Alanine + Two linked disacharide tetrapeptide and tripeptide murein units (uncrosslinked, middle of chain) | extracellular space | 3.4.16.4 | WP_083499002.1 | -
MI1PP: Myo-inositol 1-phosphatase | H2O + 1D-myo-Inositol 1-phosphate => Myo-Inositol + Phosphate | cytosol | 3.1.3.25 | WP_058238453.1 or WP_058239415.1 or WP_058239695.1 or WP_058240201.1 | -
UDCPDP: Undecaprenyl-diphosphatase | H2O + Undecaprenyl diphosphate => H+ + Phosphate + Undecaprenyl phosphate | cytosol | - | WP_058238656.1 | -
UDCPGT: Undecaprenol-phosphate galactosephosphotransferase | 2 H+ + Undecaprenyl phosphate + UDPgalactose => UMP + Undecaprenyl diphosphate galactose | cytosol | - | - | -
UDCPDPex: Undecaprenyl-diphosphatase (periplasm) | H2O + Undecaprenyl diphosphate => H+ + Phosphate + Undecaprenyl phosphate | extracellular space | - | WP_058238656.1 | -
GDPMNP: GDP-mannose phyrophosphatase | GDP-D-mannose + H2O => GMP + 2 H+ + D-Mannose 1-phosphate | cytosol | 3.6.1.21 | - | -
MAN1PT2: Mannose-1-phosphate guanylyltransferase (GDP) | GDP + H+ + D-Mannose 1-phosphate => GDP-D-mannose + Phosphate | cytosol | 2.7.7.22 | WP_058239014.1 | -